A KEGG organism pathway
Organism: Hoylesella buccalis (Prokaryotes > Bacteria > Bacteroidota > Hoylesella)
Projected from a reference pathway through KEGG orthologs, so not all of it need apply to this organism.

[Reaction sequence 1]
Step 1: UDP-glucose <=> UDP-alpha-D-galactose (R00291, EC 5.1.3.2). Catalysed by UDP-glucose 4-epimerase: galE (LK429_00485).
Step 2: UDP-alpha-D-galactose <=> UDP-alpha-D-galactofuranose (R00505, EC 5.4.99.9). Catalysed by UDP-galactopyranose mutase: glf (LK429_00775), glf (LK429_00815).

[Reaction sequence 2 (genes listed for only part of it)]
Step 1: D-Galactose <=> alpha-D-Galactose (R10619, EC 5.1.3.3). Catalysed by aldose 1-epimerase: LK429_13295, LK429_13310.
Step 2: alpha-D-Galactose => alpha-D-Galactose 1-phosphate. ATP + alpha-D-Galactose <=> ADP + alpha-D-Galactose 1-phosphate (R01092, EC 2.7.1.6). Catalysed by galactokinase: galK (LK429_13305).
Step 3: alpha-D-Galactose 1-phosphate + UDP-glucose <=> UDP-alpha-D-galactose + D-Glucose 1-phosphate. Reaction R00955. No gene is listed for this step.
Step 4: UDP-alpha-D-galactose <=> UDP-glucose. Reaction R00291 (galE), as in step 1 of reaction sequence 1.

[Further reactions]
- D-Tagatose 6-phosphate <=> D-Tagatose 1,6-bisphosphate. D-Tagatose 6-phosphate + ATP <=> D-Tagatose 1,6-bisphosphate + ADP (R03236, EC 2.7.1.11). Catalysed by 6-phosphofructokinase 1: pfkA (LK429_12865).
- D-Tagatose 6-phosphate <=> D-Tagatose 1,6-bisphosphate. CTP + D-Tagatose 6-phosphate <=> CDP + D-Tagatose 1,6-bisphosphate (R03237, EC 2.7.1.11). Catalysed by 6-phosphofructokinase 1: pfkA.
- D-Tagatose 6-phosphate <=> D-Tagatose 1,6-bisphosphate. UTP + D-Tagatose 6-phosphate <=> UDP + D-Tagatose 1,6-bisphosphate (R03238, EC 2.7.1.11). Catalysed by 6-phosphofructokinase 1: pfkA.
- D-Tagatose 6-phosphate <=> D-Tagatose 1,6-bisphosphate. ITP + D-Tagatose 6-phosphate <=> IDP + D-Tagatose 1,6-bisphosphate (R03239, EC 2.7.1.11). Catalysed by 6-phosphofructokinase 1: pfkA.
- Lactose => alpha-D-Glucose + D-Galactose. Lactose + H2O <=> alpha-D-Glucose + D-Galactose (R01678, EC 3.2.1.23). Catalysed by beta-galactosidase: LK429_02935, LK429_04765.
- alpha-D-Glucose <=> alpha-D-Glucose 6-phosphate. ATP + alpha-D-Glucose <=> ADP + alpha-D-Glucose 6-phosphate (R01786, EC 2.7.1.2). Catalysed by glucokinase: LK429_05690, LK429_06825, LK429_10355.
- Galactan => D-Galactose. Galactan + H2O <=> D-Galactose + Galactan (R01105, EC 3.2.1.23). Catalysed by beta-galactosidase: LK429_02935, LK429_04765.
- Sucrose => D-Glucose + D-Fructose. Sucrose + H2O <=> D-Fructose + D-Glucose (R00801, EC 3.2.1.20). Catalysed by alpha-glucosidase: LK429_07370.
- D-Glucose 1-phosphate <=> alpha-D-Glucose 6-phosphate (R00959, EC 5.4.2.2). Catalysed by phosphoglucomutase: LK429_11760.

This pathway is Galactose metabolism - Hoylesella buccalis.
KEGG pathway pbuc00052
Class: Metabolism > Carbohydrate metabolism

[Modules complete in this genome]
- UDP-Galf biosynthesis, UDP-Glc => UDP-Galf (M01004)
